L-lysine degradation via saccharopine pathway in Paraburkholderia ribeironis

Class: Amino-acid degradation. Proteins placed by automatic annotation (unreviewed entries).

Sub-pathway: glutaryl-CoA from L-lysine
Step 6 of 6: dihydrolipoyllysine-residue succinyltransferase (EC 2.3.1.61). Genes: sucB (BN2475_230045, A0A1N7RXW3)
  N(6)-[(R)-dihydrolipoyl]-L-lysyl-[protein] + succinyl-CoA = N(6)-[(R)-S(8)-succinyldihydrolipoyl]-L-lysyl-[protein] + CoA [RHEA:15213]
